Organism: Paramaledivibacter caminithermalis DSM 15212. Proteins placed by automatic annotation (unreviewed entries).

Sub-pathway: FMN from riboflavin (ATP route)
Step 1 of 1: riboflavin kinase (EC 2.7.1.26); FAD synthase (EC 2.7.7.2). Genes: SAMN02745912_01569 (A0A1M6N550)
  riboflavin + ATP = FMN + ADP + H(+) [RHEA:14357]
  FMN + ATP + H(+) = FAD + diphosphate [RHEA:17237]

Pathway: FMN biosynthesis (cofactor biosynthesis) in Paramaledivibacter caminithermalis DSM 15212.
